Target: Herc4
Organism: Mus musculus (translated from human by orthology)
Evidence: text mining, prediction, high-throughput screens or automatic expansion of pathway diagrams; not curated as such by hand
Identifier: Q6PAV2
Protein name: Probable E3 ubiquitin-protein ligase HERC4

Text-mined or predicted regulation:
Transcription factors without a cited paper, each regulates transcription of Herc4: Cebpa, Ctcf, E2f1, Egr1, Ets1, Foxa1, Prdm14, Spi1, Stat1, Tfap2c [PAZAR, DoRothEA confidence D]; Glyr1 [ReMap, DoRothEA confidence D]